Urea degradation in Actinomadura litoris

Class: Nitrogen metabolism. Proteins placed by automatic annotation (unreviewed entries).

Sub-pathway: CO(2) and NH(3) from urea (urease route)
Step 1 of 1: urease (EC 3.5.1.5). Genes: ureC (GNZ18_39975, A0A7K1LE77), ureB (GNZ18_39970, A0A7K1LEK2)
  urea + 2 H2O + H(+) = hydrogencarbonate + 2 NH4(+) [RHEA:20557]
